Pyridoxal 5'-phosphate salvage in Puccinia graminis f. sp. tritici CRL 75-36-700-3

Class: Cofactor metabolism. Proteins placed by automatic annotation (unreviewed entries).

Other members. Genes: PGTG_13092 (E3KQY5), PGTG_13591 (E3KSX7)
